Proline degradation in Variovorax paradoxus B4

Genome GCF_000463015.1 (Betaproteobacteria); 2 of 2 orthologous groups present.

- AdhE, Succinate-semialdehyde dehydrogenase (COG1012; EC 1.2.1.16): VAPA_RS00450 (WP_021004796.1, 516 aa), VAPA_RS01465 (WP_021004994.1, 486 aa), VAPA_RS01865 (WP_021005069.1, 512 aa), VAPA_RS03455 (WP_021005384.1, 483 aa), VAPA_RS05410 (WP_021005758.1, 483 aa), VAPA_RS06375 (WP_021005948.1, 683 aa), VAPA_RS08980 (WP_021006455.1, 478 aa), VAPA_RS10260 (WP_021006699.1, 489 aa), VAPA_RS11090 (WP_021006867.1, 485 aa), VAPA_RS11140 (WP_021006878.1, 473 aa), VAPA_RS11155 (WP_021006881.1, 486 aa), VAPA_RS11225 (WP_021006895.1, 489 aa), VAPA_RS12220 (WP_021007081.1, 477 aa), VAPA_RS16035 (WP_021007809.1, 492 aa), VAPA_RS16585 (WP_021007921.1, 507 aa), VAPA_RS16650 (WP_021007935.1, 502 aa), VAPA_RS19470 (WP_021008475.1, 479 aa), VAPA_RS19965 (WP_021008573.1, 480 aa), VAPA_RS23825 (WP_021012570.1, 492 aa), VAPA_RS27160 (WP_021003413.1, 479 aa), VAPA_RS28070 (WP_021003594.1, 506 aa), VAPA_RS28340 (WP_041946655.1, 492 aa), VAPA_RS30445 (WP_021004074.1, 804 aa), VAPA_RS31010 (WP_021004190.1, 486 aa), VAPA_RS31170 (WP_021004227.1, 476 aa), VAPA_RS31865 (WP_021004373.1, 493 aa), VAPA_RS32125 (WP_041946907.1, 487 aa)
  (1) succinate semialdehyde + NADP(+) + H2O = succinate + NADPH + 2 H(+). (2) succinate semialdehyde + NAD(+) + H2O = succinate + NADH + 2 H(+)
- PutA, Proline dehydrogenase (COG0506; EC 1.5.5.2): VAPA_RS24430 (WP_021012682.1, 990 aa)
  L-proline + a quinone = (S)-1-pyrroline-5-carboxylate + a quinol + H(+)
